Organism: Eragrostis curvula
Source: MapMan bin assignment (PLAZA 5.0)

T3-class gamma-glutamyl transpeptidase (7):
EJB05_31554, EJB05_31571, EJB05_37674, EJB05_47050, EJB05_47053, EJB05_53855, EJB05_56477

MapMan bin: Protein homeostasis > proteolysis > threonine-type peptidase activities
Identifier: 19.4.4
Parent bin: Protein homeostasis > proteolysis
Child terms with annotated genes: Protein homeostasis > proteolysis > threonine-type peptidase activities > T3-class gamma-glutamyl transpeptidase (GGT) (7)
